Organism: Arthrobacter crusticola. Proteins placed by automatic annotation (unreviewed entries).

Sub-pathway: menaquinol from 1,4-dihydroxy-2-naphthoate
Step 1 of 2: 1,4-dihydroxy-2-naphthoate polyprenyltransferase (EC 2.5.1.74). Genes: menA (E2F48_09565, A0A4R5TWG9)
  an all-trans-polyprenyl diphosphate + 1,4-dihydroxy-2-naphthoate + H(+) = a 2-demethylmenaquinol + CO2 + diphosphate [RHEA:26478]
Step 2 of 2: demethylmenaquinone methyltransferase (EC 2.1.1.163). Genes: menG (E2F48_09860, A0A4R5TWL0)
  a 2-demethylmenaquinol + S-adenosyl-L-methionine = a menaquinol + S-adenosyl-L-homocysteine + H(+) [RHEA:42640]

Not placed at a step:
Member: o-succinylbenzoate synthase (EC 4.2.1.113). Genes: menC (E2F48_09740, A0A4R5TWM9)
  (1R,6R)-6-hydroxy-2-succinyl-cyclohexa-2,4-diene-1-carboxylate = 2-succinylbenzoate + H2O [RHEA:10196]
Member: 2-succinyl-5-enolpyruvyl-6-hydroxy-3-cyclohexene-1-carboxylic-acid synthase (EC 2.2.1.9). Genes: menD (E2F48_09835, A0A4R5TWL2)
  isochorismate + 2-oxoglutarate + H(+) = 5-enolpyruvoyl-6-hydroxy-2-succinyl-cyclohex-3-ene-1-carboxylate + CO2 [RHEA:25593]
Member: 1,4-dihydroxy-2-naphthoyl-CoA synthase (EC 4.1.3.36). Genes: menB (E2F48_09575, A0A4R5TWH0)
  2-succinylbenzoyl-CoA + H(+) = 1,4-dihydroxy-2-naphthoyl-CoA + H2O [RHEA:26562]

Pathway: menaquinone biosynthesis (quinol/quinone metabolism) in Arthrobacter crusticola.
